L-phenylalanine biosynthesis in Corallococcus interemptor

Class: Amino-acid biosynthesis. Proteins placed by automatic annotation (unreviewed entries).

Sub-pathway: phenylpyruvate from prephenate
Step 1 of 1: prephenate dehydratase (EC 4.2.1.51). Genes: D7X96_00540 (A0A3A8QZS7)
  prephenate + H(+) = 3-phenylpyruvate + CO2 + H2O [RHEA:21648]
Step 1 of 1: prephenate dehydratase (EC 4.2.1.51); chorismate mutase (EC 5.4.99.5). Genes: pheA (D7X96_00545, A0A3A8RF41)
  prephenate + H(+) = 3-phenylpyruvate + CO2 + H2O [RHEA:21648]
  chorismate = prephenate [RHEA:13897]
